Complement C5a (Complement C5, C5, UniProt A2AS36)

Organism: Mus musculus

Reactions it takes part in:
Complement C5 => Complement C5a + Complement C5b

Regulation:
[Properdin:Complement factor B-b:Complement C3b:Complement C5] activates (+) Complement C5a

Function:
Activation of C5 by a C5 convertase initiates the spontaneous assembly of the late complement components, C5-C9, into the membrane attack complex. C5b has a transient binding site for C6. The C5b-C6 complex is the foundation upon which the lytic complex is assembled.